Organism: Panicum virgatum
Source: PlantRegMap (part 6 of 6)

Genes with the motif in their promoter, continued:
Pavir.J315100 Pavir.5NG504900 Pavir.1NG176500 Pavir.5KG520500 Pavir.3NG288700 Pavir.J495500 Pavir.5KG732500 Pavir.2NG554400 Pavir.2KG076800 Pavir.4NG319300 Pavir.J187500 Pavir.9KG293300 Pavir.9NG680400 Pavir.3KG481900 Pavir.7NG356100 Pavir.7NG379700 Pavir.3KG121900 Pavir.8KG212600 Pavir.4KG237000 Pavir.9NG117200 Pavir.2KG298900 Pavir.4NG132100 Pavir.5KG186000 Pavir.8KG335400 Pavir.2NG239200
Pavir.5KG068400 Pavir.6NG359500 Pavir.2NG502700 Pavir.J065500 Pavir.9KG369800 Pavir.3KG003300 Pavir.1NG545900 Pavir.3KG571600 Pavir.5KG023000 Pavir.1KG417600 Pavir.6NG162600 Pavir.9NG526500 Pavir.1KG420300 Pavir.J164800 Pavir.4KG387600 Pavir.6KG014600 Pavir.9NG832800 Pavir.1NG198400 Pavir.4KG333800 Pavir.9NG152000 Pavir.J495600 Pavir.5NG252300 Pavir.3KG293200 Pavir.9NG680000 Pavir.3KG058400
Pavir.1NG559100 Pavir.8KG198000 Pavir.1KG032400 Pavir.9NG640800 Pavir.4NG236900 Pavir.4KG226200 Pavir.7NG356000 Pavir.2KG551500 Pavir.4NG069600 Pavir.4KG191400 Pavir.3KG486500 Pavir.8KG184500 Pavir.9NG667200 Pavir.3NG048700 Pavir.9KG411500 Pavir.6NG104000 Pavir.6NG331500 Pavir.8KG394600 Pavir.7KG363300 Pavir.8NG027800 Pavir.9KG503000 Pavir.3KG186500 Pavir.5NG247900 Pavir.1NG282400 Pavir.7KG176600
Pavir.7NG194900 Pavir.7NG383700 Pavir.J165200 Pavir.3KG316600 Pavir.6NG316400 Pavir.2KG105800 Pavir.9KG330300 Pavir.J359000 Pavir.7NG283300 Pavir.9NG056500 Pavir.7KG098900 Pavir.2KG506500 Pavir.J746000 Pavir.5KG152000 Pavir.5NG239400 Pavir.5NG410300 Pavir.4KG281700 Pavir.3KG333600 Pavir.8KG289800 Pavir.5NG575400 Pavir.5KG242400 Pavir.5KG053200 Pavir.9NG724300 Pavir.9KG474100 Pavir.3NG328800
Pavir.J226300 Pavir.9KG066800 Pavir.5NG194100 Pavir.5KG210600 Pavir.4KG147200 Pavir.1NG056200 Pavir.J469400 Pavir.5NG213300 Pavir.8KG113000 Pavir.6KG031700 Pavir.9KG009900 Pavir.9NG220800 Pavir.6NG016100 Pavir.6NG276500 Pavir.1KG003000 Pavir.3NG098300 Pavir.6KG289100 Pavir.3NG208400 Pavir.2NG045300 Pavir.4KG189600 Pavir.3KG008200 Pavir.3NG176200 Pavir.9NG747700 Pavir.5NG368800 Pavir.9NG110300
Pavir.5NG193900 Pavir.5KG724900 Pavir.3NG112100 Pavir.J203300 Pavir.9NG270700 Pavir.7KG173300 Pavir.J128600 Pavir.9NG846900 Pavir.3KG090100 Pavir.7NG211300 Pavir.5KG582000 Pavir.4KG086500 Pavir.9KG140200 Pavir.2NG542300 Pavir.2NG251400 Pavir.4KG046200 Pavir.J211500 Pavir.1NG519500 Pavir.6KG362000 Pavir.7NG435400 Pavir.8KG084100 Pavir.1NG046300 Pavir.5KG741200 Pavir.8KG172500 Pavir.8NG129100
Pavir.4NG013500 Pavir.9NG669000 Pavir.1KG029700 Pavir.9NG809500 Pavir.2KG063300 Pavir.3KG334500 Pavir.8NG066900 Pavir.5NG173500 Pavir.4NG094700 Pavir.2NG398600 Pavir.7KG299900 Pavir.4NG192900 Pavir.1NG505100 Pavir.9KG346400 Pavir.1NG160000 Pavir.9KG337100 Pavir.9NG190200 Pavir.3KG231700 Pavir.5NG614800 Pavir.1NG510600 Pavir.8NG271200 Pavir.J665400 Pavir.8KG341100 Pavir.7KG126300 Pavir.9KG372400
Pavir.4NG328600 Pavir.9KG078100 Pavir.2NG646500 Pavir.8NG182100 Pavir.6KG164100 Pavir.9KG097100 Pavir.5KG159600 Pavir.5NG366700 Pavir.5KG151800 Pavir.1NG286700 Pavir.9NG505000 Pavir.4KG249400 Pavir.6NG265700 Pavir.8NG264300 Pavir.J220100 Pavir.6NG131000 Pavir.1NG029800 Pavir.3KG150900 Pavir.8NG174400 Pavir.3NG067100 Pavir.7NG278600 Pavir.9KG356300 Pavir.5KG671100 Pavir.2KG248800 Pavir.9KG597800
Pavir.9NG014500 Pavir.6KG103400 Pavir.7NG361900 Pavir.6NG180100 Pavir.3KG115800 Pavir.9KG006800 Pavir.7KG286500 Pavir.5KG012600 Pavir.1NG219500 Pavir.6KG306800 Pavir.5NG149900 Pavir.6NG152100 Pavir.6NG171000 Pavir.8NG078800 Pavir.9NG777200 Pavir.9KG491500 Pavir.J087800 Pavir.7KG072500 Pavir.J110600 Pavir.J249400 Pavir.5KG211800 Pavir.4NG066900 Pavir.J504600 Pavir.9KG038300 Pavir.1KG274900
Pavir.2NG417700 Pavir.6KG161500 Pavir.4KG085200 Pavir.5KG276900 Pavir.6NG044400 Pavir.1KG191800 Pavir.9KG469200 Pavir.2KG530600 Pavir.2NG136800 Pavir.1KG546400 Pavir.6NG134400 Pavir.5NG481600 Pavir.J150400 Pavir.1KG276300 Pavir.7NG006000 Pavir.J191600 Pavir.5KG325200 Pavir.2NG394400 Pavir.5NG599200 Pavir.5KG151900 Pavir.J109300 Pavir.J720400 Pavir.1NG354700 Pavir.6KG332600 Pavir.7KG053600
Pavir.7KG078800 Pavir.3KG200000 Pavir.2KG216000 Pavir.1NG194000 Pavir.8KG340900 Pavir.8NG100200 Pavir.3KG109200 Pavir.4KG286200 Pavir.5KG025900 Pavir.7NG211600 Pavir.2NG033400 Pavir.2NG061200 Pavir.J040300 Pavir.1KG259400 Pavir.5KG539700 Pavir.J651900 Pavir.9KG147400 Pavir.1NG342900 Pavir.5KG418600 Pavir.4KG340100 Pavir.9KG312000 Pavir.5NG557700 Pavir.9NG626200 Pavir.3NG169300 Pavir.9NG375000
Pavir.8KG315500 Pavir.3NG189100 Pavir.5NG121100 Pavir.J572400 Pavir.7KG420200 Pavir.3KG105500 Pavir.1KG051000 Pavir.2NG322400 Pavir.9NG740200 Pavir.2KG470500 Pavir.6KG109400 Pavir.9NG289600 Pavir.3KG153900 Pavir.6KG406900 Pavir.J527800 Pavir.8KG104500 Pavir.3KG445800 Pavir.J562400 Pavir.J437300 Pavir.1NG215400 Pavir.8NG043500 Pavir.2NG548200 Pavir.4KG099600 Pavir.3NG258300 Pavir.6KG333300
Pavir.J379200 Pavir.9KG435600 Pavir.6NG202200 Pavir.9NG553800 Pavir.7NG230700 Pavir.1NG279600 Pavir.5KG390800 Pavir.J457300 Pavir.4KG007300 Pavir.5NG268000 Pavir.1KG093600 Pavir.3KG517400 Pavir.3KG451700 Pavir.1NG321400 Pavir.5NG101000 Pavir.9NG306400 Pavir.5NG072500 Pavir.9KG553600 Pavir.1NG197600 Pavir.3KG544500 Pavir.2NG520000 Pavir.3NG300500 Pavir.3KG066400 Pavir.9NG584900 Pavir.2KG472200
Pavir.7KG034600 Pavir.7NG019500 Pavir.5NG335000 Pavir.3KG255800 Pavir.1NG532400 Pavir.6KG094000 Pavir.1KG364400 Pavir.8NG073900 Pavir.8NG354600 Pavir.2KG327500 Pavir.9NG253300 Pavir.J556900 Pavir.8KG300200 Pavir.1NG561400 Pavir.9NG146000 Pavir.1NG013200 Pavir.5NG224500 Pavir.9KG056400 Pavir.2NG187500 Pavir.8KG399200 Pavir.9NG264500 Pavir.1NG260100 Pavir.6NG137800 Pavir.9KG421800 Pavir.5KG255300
Pavir.2NG065600 Pavir.9KG470800 Pavir.1KG549700 Pavir.J016400 Pavir.9KG387100 Pavir.9KG566500 Pavir.6KG054500 Pavir.6NG177800 Pavir.1KG272700 Pavir.6NG180600 Pavir.5KG727600 Pavir.5NG243600 Pavir.9NG776200 Pavir.J408900 Pavir.5NG241700 Pavir.9NG008700 Pavir.4KG284800 Pavir.2NG138800 Pavir.J235700 Pavir.2NG114800 Pavir.1NG496300 Pavir.3NG291700 Pavir.5KG689400 Pavir.7NG282100 Pavir.5NG112000
Pavir.2NG020600 Pavir.8KG023000 Pavir.J359500 Pavir.9NG036500 Pavir.2KG390900 Pavir.4KG017900 Pavir.3KG513700 Pavir.5KG620900 Pavir.5NG132300 Pavir.4KG294800 Pavir.J545400 Pavir.7NG189700 Pavir.4NG039200 Pavir.8KG122000 Pavir.2KG035900 Pavir.5NG640200 Pavir.9NG279300 Pavir.J492900 Pavir.J037100 Pavir.1KG472000 Pavir.7KG098200 Pavir.5KG052600 Pavir.5KG482700 Pavir.9NG251300 Pavir.1KG372700
Pavir.4KG357400 Pavir.6NG047000 Pavir.6KG290400 Pavir.9KG335500 Pavir.1NG117000 Pavir.9NG448200 Pavir.2NG434000 Pavir.4KG275200 Pavir.3NG287600 Pavir.7NG214100 Pavir.5NG533000 Pavir.9NG737700 Pavir.8KG311500 Pavir.3KG225100 Pavir.9KG485000 Pavir.6NG070000 Pavir.5NG502100 Pavir.5KG003900 Pavir.3KG033200 Pavir.1NG420000 Pavir.8KG045200 Pavir.5NG625600 Pavir.5KG413100 Pavir.7NG232900 Pavir.9NG077100
Pavir.9NG467700 Pavir.2KG448200 Pavir.1NG198900 Pavir.3KG234100 Pavir.6NG052200 Pavir.4NG186200 Pavir.8NG178800 Pavir.1KG410700 Pavir.6KG107200 Pavir.5NG603800 Pavir.9KG414800 Pavir.9KG503600 Pavir.5NG455600 Pavir.4NG144100 Pavir.3KG554100 Pavir.1KG004000 Pavir.4KG208500 Pavir.5KG522800 Pavir.8KG357900 Pavir.1KG102800 Pavir.9KG488200 Pavir.1KG317300 Pavir.7KG307300 Pavir.J773000 Pavir.1NG495800
Pavir.6KG075800 Pavir.9NG520100 Pavir.1NG323400 Pavir.8NG277400 Pavir.1NG197300 Pavir.7KG156600 Pavir.7KG190700 Pavir.3KG280700 Pavir.J372500 Pavir.3KG023400 Pavir.2NG014200 Pavir.7NG282300 Pavir.9KG023400 Pavir.3KG203200 Pavir.5NG271100 Pavir.3NG248600 Pavir.9KG450500 Pavir.2KG477100 Pavir.5KG506200 Pavir.7NG077000 Pavir.5KG043900 Pavir.3KG175800 Pavir.5NG036200 Pavir.4KG234200 Pavir.J438600
Pavir.7KG005400 Pavir.3KG522200 Pavir.J525100 Pavir.7KG097000 Pavir.J476500 Pavir.9NG290900 Pavir.6NG306800 Pavir.2NG473800 Pavir.9NG583400 Pavir.5NG410100 Pavir.9KG302500 Pavir.3KG394600 Pavir.5KG197700 Pavir.8NG147100 Pavir.1KG012800 Pavir.5NG245100 Pavir.1KG309700 Pavir.8KG274600 Pavir.5KG631500 Pavir.1KG314900 Pavir.3KG425800 Pavir.4KG011500 Pavir.J123200 Pavir.5NG505700 Pavir.3KG298200
Pavir.4KG085700 Pavir.1KG389000 Pavir.1KG514400 Pavir.4NG020900 Pavir.4NG079700 Pavir.1KG277800 Pavir.1NG517400 Pavir.9KG593900 Pavir.1KG450300 Pavir.J145100 Pavir.3NG221100 Pavir.8KG044600 Pavir.4KG140200 Pavir.9NG258000 Pavir.1KG519500 Pavir.1KG308500 Pavir.7NG298000 Pavir.5NG015400 Pavir.7KG244500 Pavir.8KG154100 Pavir.8NG221300 Pavir.5NG122700 Pavir.3KG113600 Pavir.8KG004100 Pavir.4KG086400
Pavir.J509800 Pavir.5KG648300 Pavir.1KG094100 Pavir.3KG418700 Pavir.3NG253200 Pavir.6NG169900 Pavir.9NG763500 Pavir.3NG224700 Pavir.2NG630200 Pavir.3KG413500 Pavir.9NG796300 Pavir.1KG428200 Pavir.7KG236700 Pavir.J387100 Pavir.6NG139600 Pavir.1NG091700 Pavir.9NG118600 Pavir.1NG252300 Pavir.5KG725800 Pavir.J620100 Pavir.3KG477600 Pavir.6NG201300 Pavir.6NG185500 Pavir.3KG490700 Pavir.6NG197100
Pavir.J365500 Pavir.J709000 Pavir.2NG123600 Pavir.9KG568700 Pavir.5KG061200 Pavir.J176200 Pavir.8NG100500 Pavir.J708900 Pavir.1NG395200 Pavir.2NG269900 Pavir.9NG675200 Pavir.5KG509700 Pavir.2KG336400 Pavir.8NG209800 Pavir.1KG483200 Pavir.8KG021800 Pavir.3KG479300 Pavir.1NG076800 Pavir.1KG308600 Pavir.8KG028600 Pavir.5KG038600 Pavir.5NG159400 Pavir.2KG380700 Pavir.3KG504100 Pavir.5KG583100
Pavir.9NG148300 Pavir.5KG315600 Pavir.2KG250100 Pavir.5NG292400 Pavir.1KG037800 Pavir.8NG208500 Pavir.9KG635500 Pavir.J699100 Pavir.5KG527500 Pavir.3NG187500 Pavir.7KG166800 Pavir.6KG331700 Pavir.7KG380000 Pavir.5KG196500 Pavir.6NG239400 Pavir.1NG428400 Pavir.8NG339100 Pavir.6KG317400 Pavir.2NG238700 Pavir.5KG045200 Pavir.9NG680500 Pavir.9KG599100 Pavir.7NG375900 Pavir.2NG624900 Pavir.4KG084900
Pavir.4KG031800 Pavir.5KG623200 Pavir.5NG266700 Pavir.9NG758600 Pavir.6KG368400 Pavir.7KG327800 Pavir.1KG316600 Pavir.5NG126500 Pavir.4KG389500 Pavir.7NG306900 Pavir.5NG079300 Pavir.7NG427200 Pavir.6NG311500 Pavir.4NG181200 Pavir.9KG055400 Pavir.8NG092400 Pavir.7KG074600 Pavir.9KG519100 Pavir.6NG226900 Pavir.J590200 Pavir.2NG070900 Pavir.9NG052300 Pavir.3KG443600 Pavir.1NG033600 Pavir.7NG047100
Pavir.2NG174100 Pavir.7NG013100 Pavir.J568700 Pavir.3NG123800 Pavir.6KG160700 Pavir.2NG526200 Pavir.7KG049300 Pavir.4KG268300 Pavir.5NG281600 Pavir.6NG025600 Pavir.5NG503900 Pavir.1KG227200 Pavir.6NG026100 Pavir.5NG082000 Pavir.5NG195900 Pavir.6KG409000 Pavir.7NG263500 Pavir.5KG237900 Pavir.9NG593800 Pavir.7NG129700 Pavir.5KG699800 Pavir.9KG169100 Pavir.8KG038800 Pavir.5NG148000 Pavir.1KG452600
Pavir.9NG431700 Pavir.3KG059800 Pavir.5KG291500 Pavir.9NG268700 Pavir.7NG327500 Pavir.7NG083700 Pavir.1KG237100 Pavir.7KG237100 Pavir.9NG370900 Pavir.6KG082500 Pavir.6KG408700 Pavir.5KG287600 Pavir.1NG166500 Pavir.1NG201600 Pavir.9KG341700 Pavir.8KG066700 Pavir.1NG347100 Pavir.2KG005700 Pavir.5NG294600 Pavir.2NG559000 Pavir.6NG039600 Pavir.2NG175600 Pavir.J501000 Pavir.5NG229000 Pavir.5KG353800
Pavir.2NG490200 Pavir.9KG337000 Pavir.7NG425600 Pavir.8KG193000 Pavir.J244700 Pavir.5KG522100 Pavir.7KG266900 Pavir.2NG021300 Pavir.7KG364100 Pavir.J288100 Pavir.3NG213100 Pavir.9NG231200 Pavir.5NG408400 Pavir.2KG424800 Pavir.7NG098100 Pavir.7NG340000 Pavir.1KG479800 Pavir.5KG085400 Pavir.7KG319900 Pavir.6NG085500 Pavir.3KG192800 Pavir.3KG526600 Pavir.2KG113300 Pavir.2NG405100 Pavir.9KG480900
Pavir.5NG002800 Pavir.9KG353900 Pavir.J720000 Pavir.7NG173000 Pavir.5NG191100 Pavir.2KG028000 Pavir.2NG390200 Pavir.1KG474100 Pavir.9NG432500 Pavir.9KG531200 Pavir.1NG398100 Pavir.2NG223900 Pavir.5NG450700 Pavir.3NG055700 Pavir.1KG244400 Pavir.9KG244600 Pavir.4KG294700 Pavir.9NG808000 Pavir.9NG440400 Pavir.3KG125700 Pavir.5NG374500 Pavir.J057800 Pavir.9KG315900 Pavir.9KG367600 Pavir.5NG088300
Pavir.1NG195000 Pavir.7NG362600 Pavir.1KG262800 Pavir.2NG482000 Pavir.2KG357000 Pavir.3KG452000 Pavir.9KG650900 Pavir.7KG105900 Pavir.3KG067000 Pavir.5NG210600 Pavir.4KG239600 Pavir.5KG600700 Pavir.2NG325700 Pavir.1NG460600 Pavir.9KG410600 Pavir.3KG493500 Pavir.8NG275800 Pavir.7KG117200 Pavir.4NG267500 Pavir.8KG295800 Pavir.J288900 Pavir.1KG206000 Pavir.5KG690500 Pavir.4NG254300 Pavir.2NG359900
Pavir.7KG163100 Pavir.5NG615600 Pavir.5NG038600 Pavir.3KG513800 Pavir.J350500 Pavir.5KG338100 Pavir.3NG150300 Pavir.1KG006200 Pavir.8KG301800 Pavir.1KG111900 Pavir.J353500 Pavir.6KG217500 Pavir.2KG341800 Pavir.1KG030600 Pavir.4NG227200 Pavir.2NG389000 Pavir.2KG061800 Pavir.9NG771900 Pavir.8NG166700 Pavir.9KG367100 Pavir.9NG112800 Pavir.1NG307800 Pavir.8KG074800 Pavir.8KG134500 Pavir.2KG507000
Pavir.3KG395400 Pavir.8KG228500 Pavir.5NG553600 Pavir.1KG308300 Pavir.2NG558700 Pavir.J214000 Pavir.1KG045300 Pavir.2KG244000 Pavir.7NG066100 Pavir.2NG376900 Pavir.2KG281300 Pavir.1KG497400 Pavir.1NG006800 Pavir.9NG550600 Pavir.2KG350700 Pavir.9NG615400 Pavir.3KG121700 Pavir.3NG325100 Pavir.8KG084700 Pavir.9NG439300 Pavir.5KG761800 Pavir.5KG243900 Pavir.5KG768100 Pavir.5KG449300 Pavir.6KG205600
Pavir.9KG571200 Pavir.5KG105500 Pavir.5NG098800 Pavir.3KG529900 Pavir.8KG220000 Pavir.7KG404000 Pavir.4KG192600 Pavir.2NG584800 Pavir.2KG296600 Pavir.2NG594200 Pavir.1NG517300 Pavir.2NG509800 Pavir.2NG126100 Pavir.6NG228700 Pavir.2KG356900 Pavir.6KG409900 Pavir.9NG442500 Pavir.1KG349600 Pavir.9KG539900 Pavir.2NG182100 Pavir.3KG059300 Pavir.5NG194200 Pavir.J032800 Pavir.3KG555800 Pavir.1KG204200
Pavir.9KG307700 Pavir.2NG073200 Pavir.5NG610700 Pavir.7NG316900 Pavir.6NG269000 Pavir.9KG473600 Pavir.1KG350300 Pavir.8NG231100 Pavir.6NG279400 Pavir.8KG269900 Pavir.9KG315100 Pavir.9KG532600 Pavir.9NG193700 Pavir.8NG308200 Pavir.9KG385500 Pavir.1NG368100 Pavir.7KG322000 Pavir.7KG162400 Pavir.J684400 Pavir.8KG111500 Pavir.2KG145400 Pavir.2NG155900 Pavir.1NG554600 Pavir.9NG547000 Pavir.3KG106800
Pavir.1KG538900 Pavir.J432900 Pavir.6KG287500 Pavir.6NG246500 Pavir.1NG259000 Pavir.6KG050700 Pavir.5KG473700 Pavir.5KG315700 Pavir.2KG119500 Pavir.4NG253600 Pavir.7NG344000 Pavir.6NG106800 Pavir.2KG475100 Pavir.2KG123400 Pavir.1KG274800 Pavir.8KG087700 Pavir.3KG511200 Pavir.3NG213700 Pavir.5NG346400 Pavir.5NG199100 Pavir.8NG308700 Pavir.4KG180100 Pavir.1NG332600 Pavir.9KG489000 Pavir.2KG289100
Pavir.5NG256200 Pavir.7NG246800 Pavir.7KG306400 Pavir.2KG081800 Pavir.6KG069200 Pavir.9NG311100 Pavir.1KG536800 Pavir.1NG537900 Pavir.3KG038100 Pavir.4KG172000 Pavir.6NG116900 Pavir.3KG453100 Pavir.2KG345800 Pavir.7NG074800 Pavir.2NG261400 Pavir.9NG585600 Pavir.1KG198900 Pavir.9NG294400 Pavir.2KG078700 Pavir.7NG198200 Pavir.7KG175900 Pavir.8NG018800 Pavir.9KG415800 Pavir.3KG447900 Pavir.5KG572300
Pavir.2NG307100 Pavir.4NG335300 Pavir.1KG518500 Pavir.5KG676900 Pavir.2KG063400 Pavir.5NG282700 Pavir.8NG016400 Pavir.7NG351000 Pavir.8NG182900 Pavir.8KG204700 Pavir.2KG232600 Pavir.3KG092600 Pavir.3KG436200 Pavir.8KG083700 Pavir.3KG457600 Pavir.4NG313400 Pavir.5KG758000 Pavir.3NG047100 Pavir.6NG267200 Pavir.6KG337800 Pavir.7NG088900 Pavir.7NG274700 Pavir.8KG352100 Pavir.7NG326000 Pavir.J489700
Pavir.5NG230600 Pavir.6KG119300 Pavir.5NG131500 Pavir.6KG414400 Pavir.6NG119800 Pavir.7KG346700 Pavir.9NG565300 Pavir.5NG409000 Pavir.2NG027700 Pavir.4NG086200 Pavir.9KG019200 Pavir.5KG679600 Pavir.9NG521900 Pavir.5KG779400 Pavir.2KG239100 Pavir.J619800 Pavir.4KG309400 Pavir.3NG085800 Pavir.2NG548800 Pavir.1KG304300 Pavir.4NG161300 Pavir.9KG638100 Pavir.7NG220000 Pavir.5KG087900 Pavir.9NG171700
Pavir.1KG469400 Pavir.2KG478200 Pavir.4KG051300 Pavir.3KG222200 Pavir.2NG433000 Pavir.9NG254400 Pavir.9NG366400 Pavir.7NG202300 Pavir.5NG344300 Pavir.7KG358000 Pavir.4KG096000 Pavir.8NG259700 Pavir.J023100 Pavir.8NG125200 Pavir.8NG038400 Pavir.2KG220000 Pavir.7KG200200 Pavir.5NG138900 Pavir.9NG278600 Pavir.5NG383000 Pavir.9NG348400 Pavir.2NG556500 Pavir.J192700 Pavir.8NG165600 Pavir.2KG314100
Pavir.4NG241200 Pavir.6NG205000 Pavir.6KG383200 Pavir.3KG270100 Pavir.3KG159900 Pavir.6NG316300 Pavir.5NG261400 Pavir.2KG233900 Pavir.5KG388900 Pavir.5NG189500 Pavir.4NG210300 Pavir.J656700 Pavir.9NG241300 Pavir.9KG115100 Pavir.5KG233400 Pavir.1KG008000 Pavir.J499500 Pavir.J330500 Pavir.5NG500200 Pavir.7KG110000 Pavir.J283700 Pavir.5KG564800 Pavir.6NG181600 Pavir.2NG301100 Pavir.5NG628100
Pavir.5KG567900 Pavir.9NG647900 Pavir.9NG558900 Pavir.1KG106400 Pavir.9NG056600 Pavir.8NG008900 Pavir.4KG182200 Pavir.2KG489700 Pavir.3KG403300 Pavir.1KG056400 Pavir.1KG220200 Pavir.5NG375800 Pavir.2NG350600 Pavir.4KG179400 Pavir.1KG055600 Pavir.1NG047500 Pavir.5KG201400 Pavir.7NG290200 Pavir.1NG100800 Pavir.3KG556800 Pavir.6KG019800 Pavir.8KG075200 Pavir.4NG337100 Pavir.2NG006800 Pavir.7KG087300
Pavir.8NG325700 Pavir.9NG011200 Pavir.5NG570800 Pavir.3NG261400 Pavir.1KG019800 Pavir.2KG496000 Pavir.3KG320900 Pavir.5KG213000 Pavir.8KG365700 Pavir.1NG309900 Pavir.3KG439700 Pavir.2KG279300 Pavir.J094700 Pavir.4NG240600 Pavir.J132300 Pavir.4NG195500 Pavir.8KG176900 Pavir.4KG016100 Pavir.1KG039400 Pavir.9NG493800 Pavir.6KG207000 Pavir.7NG200600 Pavir.4KG144400 Pavir.1NG043000 Pavir.J198800
Pavir.4NG068100 Pavir.9KG005100 Pavir.5NG453300 Pavir.1NG468000 Pavir.5NG591500 Pavir.2NG260100 Pavir.8KG143000 Pavir.2NG541400 Pavir.7KG047900 Pavir.J654400 Pavir.J572900 Pavir.5KG444300 Pavir.J546300 Pavir.5KG493000 Pavir.9KG296800 Pavir.7KG122600 Pavir.2NG379100 Pavir.4NG288700 Pavir.8KG226700 Pavir.J346400 Pavir.J374000 Pavir.4KG323700 Pavir.4NG337400 Pavir.2KG561400 Pavir.9NG575000
Pavir.5NG242200 Pavir.6NG235800 Pavir.3KG417300 Pavir.6KG175200 Pavir.6KG024500 Pavir.6NG213200 Pavir.2KG162000 Pavir.9KG176400 Pavir.9NG543600 Pavir.3NG169900 Pavir.7KG079100 Pavir.3KG105000 Pavir.3NG042900 Pavir.9KG464000 Pavir.4NG256700 Pavir.8KG111100 Pavir.2KG226200 Pavir.7NG225300 Pavir.9KG009400 Pavir.1KG012500 Pavir.7KG325800 Pavir.2KG383300 Pavir.4NG226600 Pavir.6NG256600 Pavir.8NG341400
Pavir.J435400 Pavir.3KG336100 Pavir.J123600 Pavir.9NG293700 Pavir.7KG113500 Pavir.1KG504500 Pavir.7KG361500 Pavir.9NG818500 Pavir.4NG233800 Pavir.9NG509600 Pavir.2KG190100 Pavir.8KG127200 Pavir.9KG308600 Pavir.4NG107800 Pavir.3NG114400 Pavir.9NG834800 Pavir.J206400 Pavir.2NG043900 Pavir.1KG363800 Pavir.9NG258800 Pavir.4NG271100 Pavir.4KG241700 Pavir.3KG076800 Pavir.9NG310800 Pavir.4KG201700
Pavir.5KG283500 Pavir.9NG855100 Pavir.1NG469000 Pavir.6NG280100 Pavir.7NG019600 Pavir.9NG664600 Pavir.6KG305000 Pavir.5KG058400 Pavir.5KG142000 Pavir.2NG349100 Pavir.6NG240600 Pavir.6KG102500 Pavir.3NG031700 Pavir.1NG266900 Pavir.7KG412600 Pavir.8NG285100 Pavir.1NG169700 Pavir.6KG400500 Pavir.1KG484800 Pavir.1NG558200 Pavir.2KG277200 Pavir.1NG315400 Pavir.1NG330300 Pavir.6KG143200 Pavir.4KG397000
Pavir.5KG485000 Pavir.J344600 Pavir.9NG145900 Pavir.2KG003400 Pavir.6NG211100 Pavir.2NG594000 Pavir.6KG257000 Pavir.6NG084400 Pavir.5KG452000 Pavir.4KG299300 Pavir.9NG344100 Pavir.7NG417400 Pavir.1NG457900 Pavir.5KG053300 Pavir.9KG085400 Pavir.8NG188400 Pavir.5KG517700 Pavir.4KG305400 Pavir.J760100 Pavir.3KG538200 Pavir.3NG253500 Pavir.7NG255200 Pavir.J458900 Pavir.1NG056600 Pavir.1NG223300
Pavir.J224500 Pavir.3NG121700 Pavir.2NG419900 Pavir.3NG172800 Pavir.5NG312800 Pavir.9NG140700 Pavir.5NG226300 Pavir.5KG737500 Pavir.5KG458100 Pavir.J485800 Pavir.4NG043700 Pavir.5NG602400 Pavir.J179800 Pavir.4NG148500 Pavir.1NG416000 Pavir.1KG135900 Pavir.4NG269700 Pavir.8KG077100 Pavir.2KG371300 Pavir.2NG363700 Pavir.7NG158000 Pavir.7KG069200 Pavir.5NG344600 Pavir.1KG036200 Pavir.1KG108300
Pavir.2KG488200 Pavir.9KG565600 Pavir.9KG029700 Pavir.5NG488500 Pavir.9NG301700 Pavir.5NG421000 Pavir.2KG483100 Pavir.2NG619700 Pavir.4NG010200 Pavir.2NG616100 Pavir.4KG326300 Pavir.9KG631500 Pavir.2KG035300 Pavir.6KG148900 Pavir.4KG312000 Pavir.5NG299700 Pavir.2NG126700 Pavir.7NG029300 Pavir.6KG162900 Pavir.8KG311900 Pavir.6KG183100 Pavir.1NG337000 Pavir.5NG562300 Pavir.8NG259900 Pavir.9KG602000
Pavir.2KG365900 Pavir.J039400 Pavir.9NG760700 Pavir.2KG065300 Pavir.J429100 Pavir.4NG041800 Pavir.J790000 Pavir.2NG548900 Pavir.9KG249800 Pavir.5KG652500 Pavir.5KG305600 Pavir.2KG417400 Pavir.7KG149800 Pavir.7KG266700 Pavir.9NG509700 Pavir.4KG331700 Pavir.3NG239900 Pavir.2NG500600 Pavir.5NG536400 Pavir.J599400 Pavir.3NG193400 Pavir.9KG653000 Pavir.3NG027400 Pavir.2NG632000 Pavir.3KG148200
Pavir.J282500 Pavir.2NG602200 Pavir.8KG228100 Pavir.6NG365800 Pavir.1KG175300 Pavir.8KG197500 Pavir.J311000 Pavir.9NG698100 Pavir.3KG139200 Pavir.J256000 Pavir.9NG148200 Pavir.2KG191600 Pavir.9NG481200 Pavir.1NG330800 Pavir.7KG026000 Pavir.1KG312500 Pavir.4NG261800 Pavir.4NG193100 Pavir.J574600 Pavir.9KG561700 Pavir.1NG439800 Pavir.9KG172000 Pavir.1KG465600 Pavir.2NG020200 Pavir.9KG625300
Pavir.6NG025800 Pavir.2KG094500 Pavir.2KG055100 Pavir.2NG145700 Pavir.1KG315400 Pavir.2NG183300 Pavir.9KG362500 Pavir.5KG371500 Pavir.4KG224000 Pavir.1NG130700 Pavir.5NG564400 Pavir.1NG474700 Pavir.5KG266200 Pavir.1NG316000 Pavir.7NG415200 Pavir.9NG834000 Pavir.4NG291900 Pavir.7NG025100 Pavir.7KG241900 Pavir.J426100 Pavir.5NG368600 Pavir.3KG506500 Pavir.5KG416700 Pavir.4KG305200 Pavir.1NG408700
Pavir.4NG001600 Pavir.1KG023900 Pavir.8NG192300 Pavir.8KG137500 Pavir.2KG169600 Pavir.5NG315900 Pavir.5NG299800 Pavir.9KG570100 Pavir.1NG268600 Pavir.1KG350700 Pavir.5NG311600 Pavir.8NG137200 Pavir.1KG368400 Pavir.5NG498700 Pavir.9NG400400 Pavir.6KG207900 Pavir.1KG555400 Pavir.8NG275100 Pavir.9KG135700 Pavir.5NG322400 Pavir.4KG280900 Pavir.3KG347200 Pavir.8KG213500 Pavir.2KG584200 Pavir.2KG039800
Pavir.9NG468400 Pavir.1NG439600 Pavir.5NG229600 Pavir.8NG269100 Pavir.5NG003000 Pavir.1KG129300 Pavir.9KG195300 Pavir.9KG468600 Pavir.5NG293500 Pavir.8NG215500 Pavir.4NG001300 Pavir.9KG300800 Pavir.4NG232700 Pavir.8KG177300 Pavir.7NG269000 Pavir.5KG723700 Pavir.1NG505600 Pavir.J292900 Pavir.9NG469200 Pavir.1KG089400 Pavir.5KG605900 Pavir.1KG292000 Pavir.4KG196000 Pavir.7KG046900 Pavir.7NG107300
Pavir.2KG560600 Pavir.J239300 Pavir.4KG002800 Pavir.7NG138400 Pavir.6NG247500 Pavir.2NG496400 Pavir.J367900 Pavir.2KG510900 Pavir.2KG050400 Pavir.6KG336400 Pavir.4KG299700 Pavir.8NG107800 Pavir.1NG213700 Pavir.2KG497800 Pavir.2KG200100 Pavir.2KG108900 Pavir.9KG540200 Pavir.6NG274200 Pavir.2NG240100 Pavir.2KG097200 Pavir.2KG018100 Pavir.7KG218200 Pavir.9KG443200 Pavir.9NG490500 Pavir.1KG414000
Pavir.6NG340300 Pavir.1KG517300 Pavir.J097800 Pavir.J132100 Pavir.2KG271000 Pavir.J680400 Pavir.1NG318700 Pavir.4KG068500 Pavir.4KG071900 Pavir.9NG610700 Pavir.6KG287400 Pavir.9KG308500 Pavir.9KG246600 Pavir.9KG652700 Pavir.8KG006300 Pavir.3NG131800 Pavir.5KG179000 Pavir.5NG119700 Pavir.3KG269300 Pavir.9NG427000 Pavir.4NG288200 Pavir.J045800 Pavir.7NG191800 Pavir.4NG328700 Pavir.6NG129200
Pavir.5KG719100 Pavir.4KG149400 Pavir.J237500 Pavir.5KG731600 Pavir.4NG221700 Pavir.6KG253800 Pavir.2NG076300 Pavir.7KG176500 Pavir.3KG111400 Pavir.8KG288700 Pavir.6KG007800 Pavir.2KG522700 Pavir.3KG176500 Pavir.6NG072300 Pavir.1NG041300 Pavir.2NG570700 Pavir.9KG462500 Pavir.9NG413300 Pavir.2KG591700 Pavir.9KG450100 Pavir.7NG033000 Pavir.6KG075000 Pavir.5NG334800 Pavir.6NG104500 Pavir.6KG134200
Pavir.5KG190200 Pavir.2KG576700 Pavir.6NG231900 Pavir.3KG248600 Pavir.5KG669200 Pavir.7KG419100 Pavir.7NG244800 Pavir.5NG508800 Pavir.4NG249400 Pavir.9NG084500 Pavir.2NG295700 Pavir.7KG041900 Pavir.1NG540900 Pavir.9KG589700 Pavir.6KG095700 Pavir.9NG290300 Pavir.3KG173100 Pavir.6KG392300 Pavir.6NG300100 Pavir.7NG038000 Pavir.1NG405300 Pavir.6KG195600 Pavir.9NG418900

Regulon: Pavir.J162000 targets
